Organism: Saccharothrix ecbatanensis. Proteins placed by automatic annotation (unreviewed entries).

Member: 5-amino-6-(D-ribitylamino)uracil--L-tyrosine 4-hydroxyphenyl transferase (EC 2.5.1.147); 7,8-didemethyl-8-hydroxy-5-deazariboflavin synthase (EC 4.3.1.32). Genes: F4560_005820 (A0A7W9M3I2)
  5-amino-6-(D-ribitylamino)uracil + L-tyrosine + S-adenosyl-L-methionine = 5-amino-5-(4-hydroxybenzyl)-6-(D-ribitylimino)-5,6-dihydrouracil + 2-iminoacetate + 5'-deoxyadenosine + L-methionine + H(+) [RHEA:55200]
  5-amino-5-(4-hydroxybenzyl)-6-(D-ribitylimino)-5,6-dihydrouracil + S-adenosyl-L-methionine = 7,8-didemethyl-8-hydroxy-5-deazariboflavin + 5'-deoxyadenosine + L-methionine + NH4(+) + H(+) [RHEA:55204]

Pathway: coenzyme F0 biosynthesis (cofactor biosynthesis) in Saccharothrix ecbatanensis.
